Type V secretion system in Microvirgula aerodenitrificans BE2.4

Genome GCF_003051865.1 (Betaproteobacteria); 2 of 4 orthologous groups present.

- FhaC, Two-partner (type Vb) secretion system  protein, HlyB/FhaC/ShlB/HecB family (COG2831): DAI18_RS06115 (WP_107888936.1, 83 aa), DAI18_RS11435 (WP_107889467.1, 560 aa), DAI18_RS16865 (WP_159076127.1, 236 aa)
- TamB, Autotransporter translocation and assembly protein TamB (COG2911): DAI18_RS04005 (WP_107888789.1, 1313 aa)
Not found in this genome: Hia (COG5295), EstA (COG5571)
